AGORA2 Eubacterium limosum ERR2221373: Propanoate metabolism
Organism: Eubacterium limosum ERR2221373
8 reactions and 6 genes.

reaction | equation | compartment | EC | gene rule | PMID
12PPDSDH: S Propane 1 2 diol dehydratase | (S)-propane-1,2-diol => H2O + Propanal | cytosol | 4.2.1.28 | ERR2221373.contigs.RAST.CDS.1387 or ERR2221373.contigs.RAST.CDS.1389 or ERR2221373.contigs.RAST.CDS.1388 | -
AACOAT: Acetoacetyl Coenzyme A:Acetate Coa-Transferase | Acetoacetate + ATP + CoA => Acetoacetyl-CoA + AMP + Diphosphate | cytosol | 6.2.1.16 | unknown gene and ERR2221373.contigs.RAST.CDS.2359 | -
MCITS: 2-Methylcitrate Synthase | H2O + Oxaloacetate + Propanoyl-CoA => 2-methylcitrate(3-) + CoA + H+ | cytosol | 2.3.3.5 | - | -
MCITD: 2-methylcitrate dehydratase | 2-methylcitrate(3-) => (Z)-but-2-ene-1,2,3-tricarboxylate + H2O | cytosol | 4.2.1.79 | - | -
MICITDr: 2-Methylisocitrate Dehydratase | (Z)-but-2-ene-1,2,3-tricarboxylate + H2O <=> (2S,3R)-3-hydroxybutane-1,2,3-tricarboxylate | cytosol | 4.2.1.99 | - | -
MCITL2: methylisocitrate lyase | (2S,3R)-3-hydroxybutane-1,2,3-tricarboxylate <=> Pyruvate + Succinate | cytosol | 4.1.3.30 | - | -
PTA2: Phosphate acetyltransferase | phosphate + Propanoyl-CoA => CoA + Propanoyl phosphate | cytosol | 2.3.1.8 | ERR2221373.contigs.RAST.CDS.470 | -
PPAKr: Propionate kinase | ADP + Propanoyl phosphate <=> ATP + Propionate | cytosol | 2.7.2.1 | ERR2221373.contigs.RAST.CDS.3533 | -

Genes: ERR2221373.contigs.RAST.CDS.1387, ERR2221373.contigs.RAST.CDS.1389, ERR2221373.contigs.RAST.CDS.1388, ERR2221373.contigs.RAST.CDS.2359, ERR2221373.contigs.RAST.CDS.3533, ERR2221373.contigs.RAST.CDS.470